LPS lipid A biosynthesis in Sphaerisporangium siamense

Class: Bacterial outer membrane biogenesis. Proteins placed by automatic annotation (unreviewed entries).

Member: UDP-N-acetylglucosamine diphosphorylase (EC 2.7.7.23); glucosamine-1-phosphate N-acetyltransferase (EC 2.3.1.157). Genes: glmU (BJ982_002266, A0A7W7D5T5)
  N-acetyl-alpha-D-glucosamine 1-phosphate + UTP + H(+) = UDP-N-acetyl-alpha-D-glucosamine + diphosphate [RHEA:13509]
  alpha-D-glucosamine 1-phosphate + acetyl-CoA = N-acetyl-alpha-D-glucosamine 1-phosphate + CoA + H(+) [RHEA:13725]
